Ligand: PLG
Organism: Equus caballus
Protein name: Plasminogen

Receptors in cell-cell communication lists:
- ANXA2: listed by ConnectomeDB2025; inferred from the human pair; PMID 12724354
- ENO1: listed by ConnectomeDB2025; inferred from the human pair; PMID 19182206
- F2R: listed by ConnectomeDB2025; inferred from the human pair; PMID 10978167
- F2RL1: listed by ConnectomeDB2025; inferred from the human pair; PMID 10978167
- F3: listed by ConnectomeDB2025; inferred from the human pair; PMID 9490681
- IGF2R: listed by ConnectomeDB2025; inferred from the human pair; PMID 12189157, 21273553
- ITGA9: listed by ConnectomeDB2025; inferred from the human pair; PMID 15247268
- ITGAM: listed by ConnectomeDB2025; inferred from the human pair; PMID 16403785
- ITGB1: listed by ConnectomeDB2025; inferred from the human pair; PMID 15247268
- ITGB2: listed by ConnectomeDB2025; inferred from the human pair; PMID 16403785
- LRP2: listed by ConnectomeDB2025; inferred from the human pair; PMID 10073957
- MELTF: listed by ConnectomeDB2025; inferred from the human pair; PMID 15936756
- PLGRKT: listed by ConnectomeDB2025; inferred from the human pair; PMID 19897580
- TREM2: listed by ConnectomeDB2025; inferred from the human pair; PMID 27477018